Pathway: Ubiquinone and other terpenoid-quinone biosynthesis - Azospirillum oryzae
KEGG pathway aoz00130
Organism: Azospirillum oryzae (Prokaryotes > Bacteria > Alphaproteobacteria > Azospirillum)
Projected from a reference pathway through KEGG orthologs, so not all of it need apply to this organism.
Class: Metabolism > Metabolism of cofactors and vitamins

Ubiquinone (UQ), also called coenzyme Q, and plastoquinone (PQ) are electron carriers in oxidative phosphorylation and photosynthesis, respectively. The quinoid nucleus of ubiquinone is derived from the shikimate pathway; 4-hydroxybenzoate is directly formed from chorismate in bacteria, while it can be formed from either chorismate or tyrosine in yeast. The following biosynthesis of terpenoid moiety involves reactions of prenylation, decarboxylation, and three hydroxylations alternating with three methylations. The order of these reactions are somewhat different between bacteria and yeast. Phylloquinone (vitamin K1), menaquinone (vitamin K2), and tocopherol (vitamin E) are fat-soluble vitamins. Phylloquinone is a compound present in all photosynthetic plants serving as a cofactor for photosystem I-mediated electron transport. Menaquinone is an obligatory component of the electron-transfer pathway in bacteria.

Ubiquinone biosynthesis, prokaryotes, chorismate (+ polyprenyl-PP) => ubiquinol (module M00117, partly present):
Step 1: Chorismate <=> 4-Hydroxybenzoate. Reaction R01302. No gene is listed for this step.
Step 2: 4-Hydroxybenzoate + all-trans-Polyprenyl diphosphate => 4-Hydroxy-3-polyprenylbenzoate. all-trans-Polyprenyl diphosphate + 4-Hydroxybenzoate <=> 4-Hydroxy-3-polyprenylbenzoate + Diphosphate (R05000, EC 2.5.1.39). Catalysed by 4-hydroxybenzoate polyprenyltransferase: HUE56_19960.
Step 3: 4-Hydroxy-3-polyprenylbenzoate => 2-Polyprenylphenol. 2-Polyprenylphenol + CO2 <=> 4-Hydroxy-3-polyprenylbenzoate (R04985, EC 4.1.1.98). Catalysed by 4-hydroxy-3-polyprenylbenzoate decarboxylase: HUE56_13085; flavin prenyltransferase: HUE56_25765, HUE56_15840.
Step 4: 2-Polyprenylphenol => 2-Polyprenyl-6-hydroxyphenol. Reaction R08768. No gene is listed for this step.
Step 5: 2-Polyprenyl-6-hydroxyphenol => 2-Polyprenyl-6-methoxyphenol. 2-Polyprenyl-6-hydroxyphenol + S-Adenosyl-L-methionine <=> 2-Polyprenyl-6-methoxyphenol + S-Adenosyl-L-homocysteine (R08769, EC 2.1.1.222). Catalysed by 2-polyprenyl-6-hydroxyphenyl methylase / 3-demethylubiquinone-9 3-methyltransferase: HUE56_00410, ubiG (HUE56_09830).
Step 6: 2-Polyprenyl-6-methoxyphenol => 2-Methoxy-6-all-trans-polyprenyl-1,4-benzoquinol. 2-Polyprenyl-6-methoxyphenol + Oxygen <=> 2-Methoxy-6-all-trans-polyprenyl-1,4-benzoquinol + H2O (R12658, EC 1.14.13.-). Catalysed by 2-octaprenyl-6-methoxyphenol hydroxylase: HUE56_04170.
Step 7: 2-Methoxy-6-all-trans-polyprenyl-1,4-benzoquinol => 5-Methoxy-2-methyl-3-(all-trans-polyprenyl)benzene-1,4-diol. S-Adenosyl-L-methionine + 2-Methoxy-6-all-trans-polyprenyl-1,4-benzoquinol <=> S-Adenosyl-L-homocysteine + 5-Methoxy-2-methyl-3-(all-trans-polyprenyl)benzene-1,4-diol (R09737, EC 2.1.1.201). Catalysed by demethylmenaquinone methyltransferase / 2-methoxy-6-polyprenyl-1,4-benzoquinol methylase: HUE56_09025.
Step 8: 5-Methoxy-2-methyl-3-(all-trans-polyprenyl)benzene-1,4-diol => 3-Demethylubiquinol. 5-Methoxy-2-methyl-3-(all-trans-polyprenyl)benzene-1,4-diol + Reduced acceptor + Oxygen <=> 3-Demethylubiquinol + Acceptor + H2O (R12067, EC 1.14.99.60). Catalysed by 3-demethoxyubiquinol 3-hydroxylase: HUE56_11980.
Step 9: 3-Demethylubiquinol => Ubiquinol. S-Adenosyl-L-methionine + 3-Demethylubiquinol <=> S-Adenosyl-L-homocysteine + Ubiquinol (R12657, EC 2.1.1.64). Catalysed by 2-polyprenyl-6-hydroxyphenyl methylase / 3-demethylubiquinone-9 3-methyltransferase: HUE56_00410, ubiG.

Further reactions:
- Demethylmenaquinol => Menaquinol. Demethylmenaquinol + S-Adenosyl-L-methionine <=> Menaquinol + S-Adenosyl-L-homocysteine (R09736, EC 2.1.1.163). Catalysed by demethylmenaquinone methyltransferase / 2-methoxy-6-polyprenyl-1,4-benzoquinol methylase: HUE56_09025.
- Phylloquinone => Phylloquinol. Phylloquinone + NADH + H+ <=> Phylloquinol + NAD+ (R03816, EC 1.6.5.2). Catalysed by NAD(P)H dehydrogenase (quinone): HUE56_25545; NAD(P)H dehydrogenase (quinone): wrbA (HUE56_01825).
- Links 2-Polyprenyl-3-methyl-6-methoxy-1,4-benzoquinone and 2-Polyprenyl-3-methyl-5-hydroxy-6-methoxy-1,4-benzoquinone. 2-Polyprenyl-3-methyl-6-methoxy-1,4-benzoquinone + Reduced acceptor + Oxygen <=> 2-Polyprenyl-3-methyl-5-hydroxy-6-methoxy-1,4-benzoquinone + Acceptor + H2O (R08775, EC 1.14.13.-). Catalysed by 3-demethoxyubiquinol 3-hydroxylase: HUE56_11980.
- Menaquinone => Menaquinol. Menaquinone + H+ + NADH <=> Menaquinol + NAD+ (R02964, EC 1.6.5.2). Catalysed by NAD(P)H dehydrogenase (quinone): HUE56_25545; NAD(P)H dehydrogenase (quinone): wrbA.
- 3-(4-Hydroxyphenyl)pyruvate => Homogentisate. 3-(4-Hydroxyphenyl)pyruvate + Oxygen <=> Homogentisate + CO2 (R02521, EC 1.13.11.27). Catalysed by 4-hydroxyphenylpyruvate dioxygenase: hppD (HUE56_04360).
- 4-Hydroxybenzoyl-CoA => 4-Hydroxybenzoate. 4-Hydroxybenzoyl-CoA + H2O <=> 4-Hydroxybenzoate + CoA (R01301, EC 3.1.2.23). Catalysed by 4-hydroxybenzoyl-CoA thioesterase: HUE56_05985.
- 2-Polyprenyl-6-methoxyphenol + Oxygen <=> 2-Polyprenyl-6-methoxy-1,4-benzoquinone + H2O (R08773, EC 1.14.13.-). Catalysed by 2-octaprenyl-6-methoxyphenol hydroxylase: HUE56_04170.
- 2-Polyprenyl-6-methoxy-1,4-benzoquinone + S-Adenosyl-L-methionine <=> 2-Polyprenyl-3-methyl-6-methoxy-1,4-benzoquinone + S-Adenosyl-L-homocysteine (R08774). Catalysed by demethylmenaquinone methyltransferase / 2-methoxy-6-polyprenyl-1,4-benzoquinol methylase: HUE56_09025.

Compounds on the reference map, across all species:
L-Tyrosine; 4-Hydroxybenzoate; p-Coumaroyl-CoA; Chorismate; Geranyl diphosphate; Geranylgeranyl diphosphate; Ubiquinol; trans-Cinnamate; Homogentisate; 4-Coumarate; Menaquinone; Isochorismate; 3-(4-Hydroxyphenyl)pyruvate; Phylloquinone; alpha-Tocopherol; gamma-Tocopherol; 2-Succinylbenzoate; 4-Hydroxybenzoyl-CoA; 2-Succinylbenzoyl-CoA; Phylloquinol; 1,4-Dihydroxy-2-naphthoate; (R)-3-(4-Hydroxyphenyl)lactate; 4-(beta-D-Glucosyloxy)benzoate; all-trans-Nonaprenyl diphosphate; Phytyl diphosphate; 2-Polyprenylphenol; (1R,6R)-6-Hydroxy-2-succinylcyclohexa-2,4-diene-1-carboxylate; Menaquinol; all-trans-Polyprenyl diphosphate; 4-Hydroxy-3-polyprenylbenzoate; Vitamin K1 epoxide; Spirodilactone; Geranylhydroquinone; 2-Phytyl-1,4-naphthoquinone; delta-Tocopherol; beta-Tocopherol; alpha-Tocotrienol; beta-Tocotrienol; gamma-Tocotrienol; delta-Tocotrienol; 1,4-Dihydroxy-2-naphthoyl-CoA; 2-Methyl-6-phytylquinol; 2,3-Dimethyl-5-phytylquinol; 2-Succinyl-5-enolpyruvyl-6-hydroxy-3-cyclohexene-1-carboxylate; Plastoquinol-9; Futalosine; Dehypoxanthine futalosine; Cyclic dehypoxanthine futalosine; 1,4-Dihydroxy-6-naphthoate; Shikonin; 2-Polyprenyl-6-hydroxyphenol; 2-Polyprenyl-6-methoxyphenol; 3,4-Dihydroxy-5-polyprenylbenzoate; 3-Methoxy-4-hydroxy-5-polyprenylbenzoate; 2-Methyl-6-solanyl-1,4-benzoquinol; Geranyl-hydroxybenzoate; 3''-Hydroxy-geranylhydroquinone; Deoxyshikonin; Dihydroechinofuran; Dihydroshikonofuran; Demethylmenaquinol; 2-Methoxy-6-all-trans-polyprenyl-1,4-benzoquinol; 5-Methoxy-2-methyl-3-(all-trans-polyprenyl)benzene-1,4-diol; 2,3-Epoxymenaquinone; 6-Geranylgeranyl-2-methylbenzene-1,4-diol; 6-Geranylgeranyl-2,3-dimethylbenzene-1,4-diol; 3-[(1-Carboxyvinyl)oxy]benzoate; 6-Amino-6-deoxyfutalosine; Demethylphylloquinol; 3-Demethylubiquinol; 2-Carboxy-1,4-naphthoquinone

Related pathways:
- Oxidative phosphorylation; Phenylalanine, tyrosine and tryptophan biosynthesis; Terpenoid backbone biosynthesis
